Nitrate reduction (assimilation) in Primorskyibacter sedentarius

Class: Nitrogen metabolism. Proteins placed by automatic annotation (unreviewed entries).

Other members. Genes: EDD52_102142 (A0A4R3JMQ8)
